Polyamine metabolism > polyamine conjugation > polyamine N-acetyltransferase (NATA)
Oryza brachyantha, MapMan bin assignment (PLAZA 5.0)

Identifier: 8.4.3
Parent bin: Polyamine metabolism > polyamine conjugation

Genes assigned to this bin (1):
- LOC102707472 (probable acetyltransferase NATA1-like)
